A KEGG organism pathway
Organism: Alicyclobacillus dauci (Prokaryotes > Bacteria > Bacilli > Alicyclobacillus)
Genes are placed on KEGG's reference pathway by orthology. The organism may not use every step.

Reaction sequence 1 (genes listed for only part of it)
(1) L-Leucine <=> 4-Methyl-2-oxopentanoate. L-Leucine + 2-Oxoglutarate <=> 4-Methyl-2-oxopentanoate + L-Glutamate (R01090, EC 2.6.1.42). Catalysed by branched-chain amino acid aminotransferase: ilvE (NZD86_06765), NZD86_13235.
(2) 4-Methyl-2-oxopentanoate + Enzyme N6-(lipoyl)lysine => [Dihydrolipoyllysine-residue (2-methylpropanoyl)transferase] S-(3-methylbutanoyl)dihydrolipoyllysine. Reaction R07601 then R07602. No gene is listed for this step.
(3) [Dihydrolipoyllysine-residue (2-methylpropanoyl)transferase] S-(3-methylbutanoyl)dihydrolipoyllysine => 3-Methylbutanoyl-CoA + Enzyme N6-(dihydrolipoyl)lysine. Reaction R04097. No gene is listed for this step.
(4) Enzyme N6-(dihydrolipoyl)lysine => Enzyme N6-(lipoyl)lysine. Enzyme N6-(dihydrolipoyl)lysine + NAD+ <=> Enzyme N6-(lipoyl)lysine + NADH + H+ (R07618, EC 1.8.1.4). Catalysed by dihydrolipoyl dehydrogenase: lpdA (NZD86_20540).
(5) From the product of step 3: 3-Methylbutanoyl-CoA => 3-Methylcrotonyl-CoA. 3-Methylbutanoyl-CoA + FAD <=> 3-Methylcrotonyl-CoA + FADH2 (R04095, EC 1.3.8.7). Catalysed by acyl-CoA dehydrogenase: NZD86_00740, NZD86_02780, NZD86_18065.
(6) 3-Methylcrotonyl-CoA => 3-Methylglutaconyl-CoA. Reaction R04138. No gene is listed for this step.
(7) 3-Methylglutaconyl-CoA <=> (S)-3-Hydroxy-3-methylglutaryl-CoA. Reaction R02085. No gene is listed for this step.
(8) (S)-3-Hydroxy-3-methylglutaryl-CoA => Acetoacetate. (S)-3-Hydroxy-3-methylglutaryl-CoA <=> Acetyl-CoA + Acetoacetate (R01360, EC 4.1.3.4). Catalysed by hydroxymethylglutaryl-CoA lyase: NZD86_00455, NZD86_00730, NZD86_05180, NZD86_21985.

Further reactions
Propanoyl-CoA => (S)-Methylmalonyl-CoA. ATP + Propanoyl-CoA + HCO3- <=> ADP + Orthophosphate + (S)-Methylmalonyl-CoA (R01859, EC 6.4.1.3). Catalysed by propionyl-CoA carboxylase beta subunit: NZD86_11500.
(R)-Methylmalonyl-CoA <=> Succinyl-CoA (R00833, EC 5.4.99.2). Catalysed by methylmalonyl-CoA mutase, N-terminal domain: NZD86_11490.
L-Leucine <=> 4-Methyl-2-oxopentanoate. L-Leucine + H2O + NAD+ <=> 4-Methyl-2-oxopentanoate + Ammonia + NADH + H+ (R01088, EC 1.4.1.9). Catalysed by leucine dehydrogenase: NZD86_11475.
(S)-2-Methylbutanoyl-CoA => 2-Methylbut-2-enoyl-CoA. (S)-2-Methylbutanoyl-CoA + Acceptor <=> 2-Methylbut-2-enoyl-CoA + Reduced acceptor (R03172, EC 1.3.8.1, 1.3.8.7). Catalysed by butyryl-CoA dehydrogenase: NZD86_22455; acyl-CoA dehydrogenase: NZD86_00740, NZD86_02780, NZD86_18065.
2-Methylacetoacetyl-CoA => Propanoyl-CoA + Acetyl-CoA. Propanoyl-CoA + Acetyl-CoA <=> CoA + 2-Methylacetoacetyl-CoA (R00927, EC 2.3.1.16). Catalysed by acetyl-CoA acyltransferase: NZD86_04400, NZD86_16080, NZD86_18455.
Acetyl-CoA <=> Acetoacetyl-CoA. 2 Acetyl-CoA <=> CoA + Acetoacetyl-CoA (R00238, EC 2.3.1.16, 2.3.1.9). Catalysed by acetyl-CoA C-acetyltransferase: NZD86_18455, NZD86_02830, NZD86_18330, NZD86_22475; acetyl-CoA acyltransferase: NZD86_04400, NZD86_16080, NZD86_18455.
2-Methylpropanoyl-CoA => 2-Methylprop-2-enoyl-CoA. 2-Methylpropanoyl-CoA + Acceptor <=> 2-Methylprop-2-enoyl-CoA + Reduced acceptor (R02661, EC 1.3.8.1, 1.3.8.7). Catalysed by butyryl-CoA dehydrogenase: NZD86_22455; acyl-CoA dehydrogenase: NZD86_00740, NZD86_02780, NZD86_18065.
(S)-Methylmalonate semialdehyde => Methylmalonate. (S)-Methylmalonate semialdehyde + NAD+ + H2O <=> Methylmalonate + NADH + H+ (R03869, EC 1.2.1.3). Catalysed by aldehyde dehydrogenase (NAD+): NZD86_05825, NZD86_06205.
Acetoacetate <=> Acetoacetyl-CoA. Succinyl-CoA + Acetoacetate <=> Succinate + Acetoacetyl-CoA (R00410, EC 2.8.3.5). Catalysed by 3-oxoacid CoA-transferase subunit A: NZD86_18325; 3-oxoacid CoA-transferase subunit B: NZD86_18320.
L-Valine <=> 3-Methyl-2-oxobutanoic acid. L-Valine + 2-Oxoglutarate <=> 3-Methyl-2-oxobutanoic acid + L-Glutamate (R01214, EC 2.6.1.42). Catalysed by branched-chain amino acid aminotransferase: ilvE, NZD86_13235.
L-Valine <=> 3-Methyl-2-oxobutanoic acid. L-Valine + H2O + NAD+ <=> 3-Methyl-2-oxobutanoic acid + Ammonia + NADH + H+ (R01434, EC 1.4.1.9). Catalysed by leucine dehydrogenase: NZD86_11475.
2-Methyl-3-oxopropanoate => Propanoyl-CoA. 2-Methyl-3-oxopropanoate + CoA + NAD+ <=> Propanoyl-CoA + CO2 + NADH + H+ (R00922, EC 1.2.1.27). Catalysed by malonate-semialdehyde dehydrogenase (acetylating) / methylmalonate-semialdehyde dehydrogenase: NZD86_05665.
L-Isoleucine <=> (S)-3-Methyl-2-oxopentanoic acid. L-Isoleucine + 2-Oxoglutarate <=> (S)-3-Methyl-2-oxopentanoic acid + L-Glutamate (R02199, EC 2.6.1.42). Catalysed by branched-chain amino acid aminotransferase: ilvE, NZD86_13235.

Compounds on the reference map, across all species
Acetyl-CoA; Thiamin diphosphate; Succinyl-CoA; Propanoyl-CoA; L-Leucine; 3-Methyl-2-oxobutanoic acid; Acetoacetate; L-Valine; 4-Methyl-2-oxopentanoate; Acetoacetyl-CoA; 2-Methyl-3-oxopropanoate; (S)-3-Hydroxy-3-methylglutaryl-CoA; L-Isoleucine; 2-Methylpropanoyl-CoA; (S)-3-Methyl-2-oxopentanoic acid; (S)-Methylmalonyl-CoA; (R)-3-Amino-2-methylpropanoate; (R)-Methylmalonyl-CoA; Methylmalonate; 3-Methylbutanoyl-CoA; 3-Methylcrotonyl-CoA; 3-Methylglutaconyl-CoA; L-3-Aminoisobutanoate; 2-Methylacetoacetyl-CoA; 2-Methylbut-2-enoyl-CoA; 2-Methylprop-2-enoyl-CoA; (2S,3S)-3-Hydroxy-2-methylbutanoyl-CoA; Branched chain fatty acid; 3-Hydroxyisovaleryl-CoA; (S)-3-Hydroxyisobutyryl-CoA; (S)-3-Hydroxyisobutyrate; (S)-Methylmalonate semialdehyde; Enzyme N6-(lipoyl)lysine; Enzyme N6-(dihydrolipoyl)lysine; 3-Methyl-1-hydroxybutyl-ThPP; [Dihydrolipoyllysine-residue (2-methylpropanoyl)transferase] S-(3-methylbutanoyl)dihydrolipoyllysine; 2-Methyl-1-hydroxypropyl-ThPP; [Dihydrolipoyllysine-residue (2-methylpropanoyl)transferase] S-(2-methylpropanoyl)dihydrolipoyllysine; 2-Methyl-1-hydroxybutyl-ThPP; [Dihydrolipoyllysine-residue (2-methylpropanoyl)transferase] S-(2-methylbutanoyl)dihydrolipoyllysine; (S)-2-Methylbutanoyl-CoA; 3-Hydroxyisovalerate

This pathway is Valine, leucine and isoleucine degradation - Alicyclobacillus dauci.
KEGG pathway adau00280
Class: Metabolism > Amino acid metabolism

Related pathways
Citrate cycle (TCA cycle); Pyrimidine metabolism; Valine, leucine and isoleucine biosynthesis; Propanoate metabolism; Terpenoid backbone biosynthesis
